Organism: Roseivivax marinus TCYB24, genome GCF_022410435.1 (Alphaproteobacteria); 1 of 2 orthologous groups of one pathway present.

- AceB, Malate synthase (COG2225; EC 2.3.3.9): LVO79_RS04760 (WP_240093529.1, 714 aa)
Not found in this genome: AceA (COG2224)

Pathway or system: TCA cycle, glyoxylate bypass.
